1-deoxy-D-xylulose 5-phosphate biosynthesis in Photorhabdus hindustanensis

Class: Metabolic intermediate biosynthesis. Proteins placed by automatic annotation (unreviewed entries).

Sub-pathway: 1-deoxy-D-xylulose 5-phosphate from D-glyceraldehyde 3-phosphate and pyruvate
Step 1 of 1: 1-deoxy-D-xylulose-5-phosphate synthase (EC 2.2.1.7). Genes: dxs (C6H66_00160, A0A2S8Q9N1)
  D-glyceraldehyde 3-phosphate + pyruvate + H(+) = 1-deoxy-D-xylulose 5-phosphate + CO2 [RHEA:12605]
